Pathway: Pyrimidine metabolism - Stenotrophomonas cyclobalanopsidis
KEGG pathway scyc00240
Organism: Stenotrophomonas cyclobalanopsidis (Prokaryotes > Bacteria > other Gammaproteobacteria > Stenotrophomonas)
Projected from a reference pathway through KEGG orthologs, so not all of it need apply to this organism.
Only part of this genome's gene assignments is listed here.
Class: Metabolism > Nucleotide metabolism

Pyrimidine deoxyribonucleotide biosynthesis, UDP => dTTP (module M00938, complete in this genome)
Step 1: UDP => dUDP. Reaction R02018.
Step 2: dUDP <=> dUTP. ATP + dUDP <=> ADP + dUTP (R02331, EC 2.7.4.6). Catalysed by nucleoside-diphosphate kinase: ndk (AB1723_04380).
Step 3: dUTP => dUMP. dUTP + H2O <=> dUMP + Diphosphate (R02100, EC 3.6.1.23). Catalysed by dUTP diphosphatase: dut (AB1723_17010).
Step 4: dUMP => dTMP. dUMP + 5,10-Methylenetetrahydrofolate <=> Dihydrofolate + dTMP (R02101, EC 2.1.1.45). Catalysed by thymidylate synthase: AB1723_18915.
Step 5: dTMP => dTDP. ATP + dTMP <=> ADP + dTDP (R02094, EC 2.7.4.9). Catalysed by dTMP kinase: tmk (AB1723_00755).
Step 6: dTDP <=> dTTP. ATP + dTDP <=> ADP + dTTP (R02093, EC 2.7.4.6). Catalysed by nucleoside-diphosphate kinase: ndk.

Pyrimidine ribonucleotide biosynthesis, UMP => UDP/UTP,CDP/CTP (module M00052, partly present)
Step 1: UMP <=> UDP. ATP + UMP <=> ADP + UDP (R00158, EC 2.7.4.22). Catalysed by uridylate kinase: pyrH (AB1723_02470).
Step 2: UDP <=> UTP. ATP + UDP <=> ADP + UTP (R00156, EC 2.7.4.6). Catalysed by nucleoside-diphosphate kinase: ndk.
Step 3: UTP => CTP. Reaction R00571 or R00573.
Step 4: CTP <=> CDP. ATP + CDP <=> ADP + CTP (R00570, EC 2.7.4.6). Catalysed by nucleoside-diphosphate kinase: ndk.

Further reactions
  L-Glutamine => Carbamoyl phosphate. 2 ATP + L-Glutamine + HCO3- + H2O <=> 2 ADP + Orthophosphate + L-Glutamate + Carbamoyl phosphate (R00575, EC 6.3.5.5). Catalysed by carbamoyl-phosphate synthase large subunit: carB (AB1723_04950); carbamoyl-phosphate synthase small subunit: carA (AB1723_04945).
  Orotate + 5-Phospho-alpha-D-ribose 1-diphosphate <=> Orotidine 5'-phosphate. Orotidine 5'-phosphate + Diphosphate <=> Orotate + 5-Phospho-alpha-D-ribose 1-diphosphate (R01870, EC 2.4.2.10). Catalysed by orotate phosphoribosyltransferase: pyrE (AB1723_17055).
  Orotidine 5'-phosphate => UMP. Orotidine 5'-phosphate <=> UMP + CO2 (R00965, EC 4.1.1.23). Catalysed by orotidine-5'-phosphate decarboxylase: pyrF (AB1723_15740).
  Uracil => UMP. UMP + Diphosphate <=> Uracil + 5-Phospho-alpha-D-ribose 1-diphosphate (R00966, EC 2.4.2.9). Catalysed by uracil phosphoribosyltransferase: upp (AB1723_03855).
  UMP => Uridine. UMP + H2O <=> Uridine + Orthophosphate (R00963, EC 3.1.3.5). Catalysed by 5'/3'-nucleotidase: surE (AB1723_03430).
  UMP => Uracil. UMP + H2O <=> Uracil + D-Ribose 5-phosphate (R12955, EC 3.2.2.10). Catalysed by pyrimidine/purine-5'-nucleotide nucleosidase: ppnN (AB1723_03025).
  dUMP => dUDP. ATP + dUMP <=> ADP + dUDP (R02098, EC 2.7.4.9). Catalysed by dTMP kinase: tmk.
  dUMP => Deoxyuridine. dUMP + H2O <=> Deoxyuridine + Orthophosphate (R02102, EC 3.1.3.5). Catalysed by 5'/3'-nucleotidase: surE.
  dTMP => Thymidine. dTMP + H2O <=> Thymidine + Orthophosphate (R01569, EC 3.1.3.5). Catalysed by 5'/3'-nucleotidase: surE.
  dTMP => Thymine. dTMP + H2O <=> Thymine + 2-Deoxy-D-ribose 1-phosphate (R12956, EC 3.2.2.10). Catalysed by pyrimidine/purine-5'-nucleotide nucleosidase: ppnN.
  dTTP => dTMP. dTTP + H2O <=> dTMP + Diphosphate (R11323, EC 3.6.1.9). Catalysed by nucleoside triphosphate diphosphatase: mazG (AB1723_10150).
  UTP => UMP. UTP + H2O <=> UMP + Diphosphate (R00662, EC 3.6.1.9). Catalysed by nucleoside triphosphate diphosphatase: mazG.
  CTP => CMP. CTP + H2O <=> CMP + Diphosphate (R00515, EC 3.6.1.9). Catalysed by nucleoside triphosphate diphosphatase: mazG.
  CMP => Cytosine. CMP + H2O <=> Cytosine + D-Ribose 5-phosphate (R00510, EC 3.2.2.10). Catalysed by pyrimidine/purine-5'-nucleotide nucleosidase: ppnN.
  Cytosine => Uracil. Cytosine + H2O <=> Uracil + Ammonia (R00974, EC 3.5.4.1). Catalysed by cytosine/creatinine deaminase: AB1723_12055.
  CMP => Cytidine. CMP + H2O <=> Cytidine + Orthophosphate (R00511, EC 3.1.3.5). Catalysed by 5'/3'-nucleotidase: surE.
  CMP <=> CDP. ATP + CMP <=> ADP + CDP (R00512, EC 2.7.4.25). Catalysed by CMP/dCMP kinase: cmk (AB1723_04325).
  dCDP <=> dCTP. ATP + dCDP <=> ADP + dCTP (R02326, EC 2.7.4.6). Catalysed by nucleoside-diphosphate kinase: ndk.
  dCMP => Deoxycytidine. dCMP + H2O <=> Deoxycytidine + Orthophosphate (R01664, EC 3.1.3.5). Catalysed by 5'/3'-nucleotidase: surE.
  dCMP <=> dCDP. ATP + dCMP <=> ADP + dCDP (R01665, EC 2.7.4.25). Catalysed by CMP/dCMP kinase: cmk.
  2'-Deoxy-5-hydroxymethylcytidine-5'-diphosphate => 2'-Deoxy-5-hydroxymethylcytidine-5'-triphosphate. 2'-Deoxy-5-hydroxymethylcytidine-5'-diphosphate + ATP <=> 2'-Deoxy-5-hydroxymethylcytidine-5'-triphosphate + ADP (R00139, EC 2.7.4.6). Catalysed by nucleoside-diphosphate kinase: ndk.
  dCTP => dUTP. dCTP + H2O <=> dUTP + Ammonia (R02325, EC 3.5.4.13). Catalysed by dCTP deaminase: dcd (AB1723_08965).
  5-Methylcytosine => Thymine. 5-Methylcytosine + H2O <=> Thymine + Ammonia (R01411, EC 3.5.4.1). Catalysed by cytosine/creatinine deaminase: AB1723_12055.
  3'-UMP => Uridine. 3'-UMP + H2O <=> Uridine + Orthophosphate (R01877, EC 3.1.3.6). Catalysed by 5'/3'-nucleotidase: surE.
  3'-CMP => Cytidine. 3'-CMP + H2O <=> Cytidine + Orthophosphate (R02370, EC 3.1.3.6). Catalysed by 5'/3'-nucleotidase: surE.

Modules complete in this genome
  Pyrimidine deoxyribonucleotide biosynthesis, UDP => dTTP (M00938)
